Organism: Pseudomonas fluorescens SBW25
Source: PFLU216595Cyc 22.5 (computationally predicted pathway/genome database)

Reaction steps:
1. catechol + oxygen => 2 H+ + cis,cis-muconate (EC 1.13.11.1)
   enzyme: catechol 1,2-dioxygenase, encoded by catA (PFLU_RS25470)
2. H+ + cis,cis-muconate => (+)-muconolactone (EC 5.5.1.1)
   enzyme: muconate cycloisomerase, encoded by PFLU_RS25480
3. (+)-muconolactone => (4,5-dihydro-5-oxofuran-2-yl)-acetate (EC 5.3.3.4)
   enzyme: muconolactone delta-isomerase, encoded by catC (PFLU_RS25475)
4. H2O + (4,5-dihydro-5-oxofuran-2-yl)-acetate => H+ + 3-oxoadipate (EC 3.1.1.24)
   enzyme: 3-oxoadipate enol-lactonase, encoded by pcaD (PFLU_RS06760), PFLU_RS11540, PFLU_RS22225
5. succinyl-CoA + 3-oxoadipate => succinate + 3-oxoadipyl-CoA (EC 2.8.3.6)
   enzyme: 3-oxoadipate--succinyl-CoA transferase subunit A, encoded by PFLU_RS06725
   enzyme: 3-oxoadipate--succinyl-CoA transferase, encoded by PFLU_RS06730
6. 3-oxoadipyl-CoA + coenzyme A => succinyl-CoA + acetyl-CoA (EC 2.3.1.174)
   enzyme: β-ketoadipyl-CoA thiolase, encoded by pcaF (PFLU_RS06735); evidence: computational, PMID 15189570

Genes (9): catA, PFLU_RS25480, catC, pcaD, PFLU_RS11540, PFLU_RS22225, PFLU_RS06725, PFLU_RS06730, pcaF

The pathway described above is: catechol degradation III (ortho-cleavage pathway)

Identifier: PWY-5417
Synonyms: β-ketoadipate pathway
Pathway class: Catechol Degradation
Sub-pathways: 3-oxoadipate degradation; catechol degradation to β-ketoadipate
Linked pathways: succinyl-CoA -> TCA cycle I (prokaryotic); catechol -> benzoate degradation I (aerobic)
Evidence: computational
